A KEGG organism pathway
Organism: Helicobacter cholecystus (Prokaryotes > Bacteria > Campylobacterota > Helicobacter)
Projected from a reference pathway through KEGG orthologs, so not all of it need apply to this organism.

Reactions
- Hydrogen selenide => Selenophosphoric acid. ATP + Hydrogen selenide + H2O <=> AMP + Selenophosphoric acid + Orthophosphate (R03595, EC 2.7.9.3). Catalysed by selenide, water dikinase: selD (NCTC13205_00769).
- L-Seryl-tRNA(Sec) + Selenophosphoric acid => L-Selenocysteinyl-tRNA(Sec). L-Seryl-tRNA(Sec) + Selenophosphoric acid <=> L-Selenocysteinyl-tRNA(Sec) + Orthophosphate (R08219, EC 2.9.1.1). Catalysed by L-seryl-tRNA(Ser) seleniumtransferase: selA (NCTC13205_00261).
- Selenate => Adenylyl selenate. ATP + Selenate <=> Diphosphate + Adenylyl selenate (R04929, EC 2.7.7.4). Catalysed by sulfate adenylyltransferase: NCTC13205_00022.
- L-Selenomethionine => Selenomethionyl-tRNA(Met). ATP + L-Selenomethionine + tRNA(Met) <=> AMP + Diphosphate + Selenomethionyl-tRNA(Met) (R04773, EC 6.1.1.10). Catalysed by methionyl-tRNA synthetase: metG (NCTC13205_00883).
- Selenite => Hydrogen selenide. Hydrogen selenide + 3 NADP+ + 3 H2O <=> Selenite + 3 NADPH + 5 H+ (R03596, EC 1.8.1.9). Catalysed by thioredoxin reductase (NADPH): trxB_1 (NCTC13205_00759), trxB_2 (NCTC13205_01314).
- Methylselenic acid => Methaneselenol. 2 NADPH + 2 H+ + Methylselenic acid <=> 2 NADP+ + 2 H2O + Methaneselenol (R09372, EC 1.8.1.9). Catalysed by thioredoxin reductase (NADPH): trxB_1, trxB_2.

The pathway described above: Selenocompound metabolism - Helicobacter cholecystus
KEGG pathway hcl00450
Class: Metabolism > Metabolism of other amino acids
